Monobactam biosynthesis - Gordonia abscondita MP11Mi
KEGG pathway gabs00261
Organism: Gordonia abscondita MP11Mi
The steps and any description are KEGG's general ones. This genome's genes are matched to them by orthology.
Only part of this genome's gene assignments is listed here.
Class: Metabolism > Biosynthesis of other secondary metabolites

Monobactams are beta-lactam antibiotics containing a monocyclic beta-lactam nucleus, which is structurally different from penicillin and cephalosporin core structures with another fused ring. This diagram shows biosynthesis of nocardicin A, a naturally occurring monobactam, via the pentapeptide formed by condensation of L-4-hydroxyphenylglycine (L-pHPG), L-arginine and L-serine. Other naturally occurring monobactams are also shown but the biosynthetic pathway is not yet fully characterized. Sulfazecin and other 3-aminomonobactamic acid derivatives are derived from serine or threonine, and tabtoxinine-beta-lactam is a phytotoxin. Aztreonam, a synthetic monobactam originally isolated as SQ 26,180 from Chromobacterium violaceum, is the first clinically used monobactam.

Reactions:
L-Aspartate => 4-Phospho-L-aspartate. ATP + L-Aspartate <=> ADP + 4-Phospho-L-aspartate (R00480, EC 2.7.2.4). Catalysed by aspartate kinase: ask (MP11Mi_16480).
Sulfate => Adenylyl sulfate. ATP + Sulfate <=> Diphosphate + Adenylyl sulfate (R00529, EC 2.7.7.4). Catalysed by sulfate adenylyltransferase subunit 2: cysD_1 (MP11Mi_19460), cysD_2 (MP11Mi_26670).
(2S,4S)-4-Hydroxy-2,3,4,5-tetrahydrodipicolinate => 2,3,4,5-Tetrahydrodipicolinate. 2,3,4,5-Tetrahydrodipicolinate + NAD+ + H2O <=> (2S,4S)-4-Hydroxy-2,3,4,5-tetrahydrodipicolinate + NADH + H+ (R04198, EC 1.17.1.8). Catalysed by 4-hydroxy-tetrahydrodipicolinate reductase: dapB (MP11Mi_35650).
(2S,4S)-4-Hydroxy-2,3,4,5-tetrahydrodipicolinate => 2,3,4,5-Tetrahydrodipicolinate. 2,3,4,5-Tetrahydrodipicolinate + NADP+ + H2O <=> (2S,4S)-4-Hydroxy-2,3,4,5-tetrahydrodipicolinate + NADPH + H+ (R04199, EC 1.17.1.8). Catalysed by 4-hydroxy-tetrahydrodipicolinate reductase: dapB.

Other genes on the map:
asd (MP11Mi_16490): aspartate-semialdehyde dehydrogenase [K00133; EC 1.2.1.11]
